# Protein biosynthesis > ribosome biogenesis > small ribosomal subunit (SSU) > SSU proteome > component RPSa

Organism: Setaria viridis
Source: MapMan bin assignment (PLAZA 5.0)

Genes assigned to this bin (3):
- LOC117843373 (small ribosomal subunit protein uS2y)
- LOC117836114 (small ribosomal subunit protein uS2y)
- LOC117835871 (small ribosomal subunit protein uS2y)

Identifier: 17.1.3.1.1
Parent bin: Protein biosynthesis > ribosome biogenesis > small ribosomal subunit (SSU) > SSU proteome
